# Aminoacyl-tRNA biosynthesis - Luteibacter anthropi
KEGG pathway lanh00970
Organism: Luteibacter anthropi (Prokaryotes > Bacteria > other Gammaproteobacteria > Luteibacter)
Projected from a reference pathway through KEGG orthologs, so not all of it need apply to this organism.
Class: Genetic Information Processing > Translation

## Reactions
* L-Tyrosine => L-Tyrosyl-tRNA(Tyr). ATP + L-Tyrosine + tRNA(Tyr) <=> AMP + Diphosphate + L-Tyrosyl-tRNA(Tyr) (R02918, EC 6.1.1.1). Catalysed by tyrosyl-tRNA synthetase: tyrS (KR767_05800).
* L-Alanine => L-Alanyl-tRNA. ATP + L-Alanine + tRNA(Ala) <=> AMP + Diphosphate + L-Alanyl-tRNA (R03038, EC 6.1.1.7). Catalysed by alanyl-tRNA synthetase: alaS (KR767_00865).
* L-Arginine => L-Arginyl-tRNA(Arg). ATP + L-Arginine + tRNA(Arg) <=> AMP + Diphosphate + L-Arginyl-tRNA(Arg) (R03646, EC 6.1.1.19). Catalysed by arginyl-tRNA synthetase: argS (KR767_04560), argS (KR767_05870).
* L-Asparagine => L-Asparaginyl-tRNA(Asn). ATP + L-Asparagine + tRNA(Asn) <=> AMP + Diphosphate + L-Asparaginyl-tRNA(Asn) (R03648, EC 6.1.1.22). Catalysed by asparaginyl-tRNA synthetase: asnS (KR767_20465).
* L-Cysteine => L-Cysteinyl-tRNA(Cys). ATP + L-Cysteine + tRNA(Cys) <=> AMP + Diphosphate + L-Cysteinyl-tRNA(Cys) (R03650, EC 6.1.1.16). Catalysed by cysteinyl-tRNA synthetase: cysS (KR767_14435).
* L-Glutamine => Glutaminyl-tRNA. ATP + L-Glutamine + tRNA(Gln) <=> AMP + Diphosphate + Glutaminyl-tRNA (R03652, EC 6.1.1.18). Catalysed by glutaminyl-tRNA synthetase: KR767_11165.
* Glycine => Glycyl-tRNA(Gly). ATP + Glycine + tRNA(Gly) <=> AMP + Diphosphate + Glycyl-tRNA(Gly) (R03654, EC 6.1.1.14). Catalysed by glycyl-tRNA synthetase alpha chain: glyQ (KR767_05750); glycyl-tRNA synthetase beta chain: glyS (KR767_05745).
* L-Histidine => L-Histidyl-tRNA(His). ATP + L-Histidine + tRNA(His) <=> AMP + Diphosphate + L-Histidyl-tRNA(His) (R03655, EC 6.1.1.21). Catalysed by histidyl-tRNA synthetase: hisS (KR767_00840).
* L-Isoleucine => L-Isoleucyl-tRNA(Ile). ATP + L-Isoleucine + tRNA(Ile) <=> AMP + Diphosphate + L-Isoleucyl-tRNA(Ile) (R03656, EC 6.1.1.5). Catalysed by isoleucyl-tRNA synthetase: ileS (KR767_13245).
* L-Leucine => L-Leucyl-tRNA. ATP + L-Leucine + tRNA(Leu) <=> AMP + Diphosphate + L-Leucyl-tRNA (R03657, EC 6.1.1.4). Catalysed by leucyl-tRNA synthetase: leuS (KR767_11795).
* L-Lysine => L-Lysyl-tRNA. ATP + L-Lysine + tRNA(Lys) <=> AMP + Diphosphate + L-Lysyl-tRNA (R03658, EC 6.1.1.6). Catalysed by lysyl-tRNA synthetase, class II: lysS (KR767_14870).
* L-Methionine => L-Methionyl-tRNA. ATP + L-Methionine + tRNA(Met) <=> AMP + Diphosphate + L-Methionyl-tRNA (R03659, EC 6.1.1.10). Catalysed by methionyl-tRNA synthetase: metG (KR767_14300).
* L-Methionyl-tRNA + 10-Formyltetrahydrofolate <=> Tetrahydrofolate + N-Formylmethionyl-tRNA (R03940, EC 2.1.2.9). Catalysed by methionyl-tRNA formyltransferase: fmt (KR767_08020).
* L-Phenylalanine => L-Phenylalanyl-tRNA(Phe). ATP + L-Phenylalanine + tRNA(Phe) <=> AMP + Diphosphate + L-Phenylalanyl-tRNA(Phe) (R03660, EC 6.1.1.20). Catalysed by phenylalanyl-tRNA synthetase alpha chain: pheS (KR767_01275); phenylalanyl-tRNA synthetase beta chain: pheT (KR767_01270).
* L-Proline => L-Prolyl-tRNA(Pro). ATP + L-Proline + tRNA(Pro) <=> AMP + Diphosphate + L-Prolyl-tRNA(Pro) (R03661, EC 6.1.1.15). Catalysed by prolyl-tRNA synthetase: KR767_13040.
* L-Serine => L-Seryl-tRNA(Ser). ATP + L-Serine + tRNA(Ser) <=> AMP + Diphosphate + L-Seryl-tRNA(Ser) (R03662, EC 6.1.1.11). Catalysed by seryl-tRNA synthetase: serS (KR767_15365).
* L-Threonine => L-Threonyl-tRNA(Thr). ATP + L-Threonine + tRNA(Thr) <=> AMP + Diphosphate + L-Threonyl-tRNA(Thr) (R03663, EC 6.1.1.3). Catalysed by threonyl-tRNA synthetase: thrS (KR767_01295).
* L-Tryptophan => L-Tryptophanyl-tRNA(Trp). ATP + L-Tryptophan + tRNA(Trp) <=> AMP + Diphosphate + L-Tryptophanyl-tRNA(Trp) (R03664, EC 6.1.1.2). Catalysed by tryptophanyl-tRNA synthetase: KR767_03115.
* L-Valine => L-Valyl-tRNA(Val). ATP + L-Valine + tRNA(Val) <=> AMP + Diphosphate + L-Valyl-tRNA(Val) (R03665, EC 6.1.1.9). Catalysed by valyl-tRNA synthetase: KR767_12165.
* L-Aspartate => L-Aspartyl-tRNA(Asp). tRNA(Asp) + L-Aspartate + ATP <=> L-Aspartyl-tRNA(Asp) + Diphosphate + AMP (R05577, EC 6.1.1.12). Catalysed by aspartyl-tRNA synthetase: aspS (KR767_10875).
* L-Glutamate => L-Glutamyl-tRNA(Glu). tRNA(Glu) + L-Glutamate + ATP <=> L-Glutamyl-tRNA(Glu) + Diphosphate + AMP (R05578, EC 6.1.1.17). Catalysed by glutamyl-tRNA synthetase: gltX (KR767_20335).
* L-Serine => L-Seryl-tRNA(Sec). ATP + L-Serine + tRNA(Sec) <=> AMP + Diphosphate + L-Seryl-tRNA(Sec) (R08218, EC 6.1.1.11). Catalysed by seryl-tRNA synthetase: serS.

## Other genes on the map
* KR767_03960: tRNA-Ala [K14218]
* KR767_05785: tRNA-Ala [K14218]
* KR767_19615: tRNA-Ala [K14218]
* KR767_19905: tRNA-Ala [K14218]
* KR767_19920: tRNA-Ala [K14218]
* KR767_00210: tRNA-Arg [K14219]
* KR767_00220: tRNA-Arg [K14219]
* KR767_05400: tRNA-Arg [K14219]
* KR767_20725: tRNA-Arg [K14219]
* KR767_01350: tRNA-Asn [K14220]
* KR767_00120: tRNA-Asp [K14221]
* KR767_19915: tRNA-Asp [K14221]
* KR767_19930: tRNA-Asp [K14221]
* KR767_00645: tRNA-Cys [K14222]
* KR767_02295: tRNA-Gln [K14223]
* KR767_09365: tRNA-Gln [K14223]
* KR767_13585: tRNA-Glu [K14224]
* KR767_19910: tRNA-Glu [K14224]
* KR767_19925: tRNA-Glu [K14224]
* KR767_00580: tRNA-Gly [K14225]
* KR767_00650: tRNA-Gly [K14225]
* KR767_02205: tRNA-Gly [K14225]
* KR767_09975: tRNA-Gly [K14225]
* KR767_00205: tRNA-His [K14226]
* KR767_03965: tRNA-Ile [K14227]
* KR767_05790: tRNA-Ile [K14227]
* KR767_00175: tRNA-Leu [K14228]
* KR767_00640: tRNA-Leu [K14228]
* KR767_14190: tRNA-Leu [K14228]
* KR767_19480: tRNA-Leu [K14228]
* KR767_20225: tRNA-Leu [K14228]
* KR767_20230: tRNA-Leu [K14228]
* KR767_00200: tRNA-Lys [K14229]
* KR767_11135: tRNA-Lys [K14229]
* KR767_07935: tRNA-Ile [K14230]
* KR767_08115: tRNA-Met [K14230]
* KR767_20995: tRNA-Met [K14230]
* KR767_12495: tRNA-Phe [K14231]
* KR767_00215: tRNA-Pro [K14232]
* KR767_00845: tRNA-Pro [K14232]
* KR767_01255: tRNA-Pro [K14232]
* KR767_00075: tRNA-Ser [K14233]
* KR767_00855: tRNA-Ser [K14233]
* KR767_15370: tRNA-Ser [K14233]
* KR767_21190: tRNA-Ser [K14233]
* KR767_02200: tRNA-Thr [K14234]
* KR767_03155: tRNA-Thr [K14234]
* KR767_13260: tRNA-Thr [K14234]
* KR767_02190: tRNA-Trp [K14235]
* KR767_02210: tRNA-Tyr [K14236]
* KR767_00125: tRNA-Val [K14237]
* KR767_01330: tRNA-Val [K14237]
* KR767_13365: tRNA-Val [K14237]
